Pathway: Lipopolysaccharide biosynthesis - Desulfolithobacter dissulfuricans
KEGG pathway ddu00540
Organism: Desulfolithobacter dissulfuricans (Prokaryotes > Bacteria > Thermodesulfobacteriota > Desulfolithobacter)
Projected from a reference pathway through KEGG orthologs, so not all of it need apply to this organism.
Class: Metabolism > Glycan biosynthesis and metabolism

Lipopolysaccharide (LPS) is the major component of the outer membrane of Gram-negative bacteria consisting of three domains: a hydrophobic anchor called lipid A, a non-repeating core oligosaccharide (OS) and a repetitive glycan polymer called O-antigen or O-polysaccharide (O-PS). The enzymes for the biosynthesis of lipid A are well conserved among Gram-negative bacterial species. The core OS connecting lipid A with O-antigen is divided into inner and outer parts. Five core types, K-12 and R1-R4, are identified in Escherichia coli, with the common inner part composed of Kdo (ketodeoxyoctulosonic acid) and Hep (heptose) residues and the outer part made of various sugar residues. O-antigen is the most variable part used for serotyping of pathogenic Escherichia coli, where about 170 types are known. All three domains are involved in toxicity, pathogenicity, antimicrobial resistance and other activities.

KDO2-lipid A biosynthesis, Raetz pathway, LpxL-LpxM type (module M00060, partly present):
(1) UDP-N-acetyl-alpha-D-glucosamine => UDP-3-O-(3-hydroxytetradecanoyl)-N-acetylglucosamine. (3R)-3-Hydroxytetradecanoyl-[acyl-carrier protein] + UDP-N-acetyl-alpha-D-glucosamine <=> Acyl-carrier protein + UDP-3-O-(3-hydroxytetradecanoyl)-N-acetylglucosamine (R04567, EC 2.3.1.129). Catalysed by UDP-N-acetylglucosamine acyltransferase: lpxA (GF1_05990).
(2) UDP-3-O-(3-hydroxytetradecanoyl)-N-acetylglucosamine => UDP-3-O-(3-hydroxytetradecanoyl)-D-glucosamine. UDP-3-O-(3-hydroxytetradecanoyl)-N-acetylglucosamine + H2O <=> UDP-3-O-(3-hydroxytetradecanoyl)-D-glucosamine + Acetate (R04587, EC 3.5.1.108). Catalysed by UDP-3-O-[3-hydroxymyristoyl] N-acetylglucosamine deacetylase: lpxC (GF1_07440).
(3) UDP-3-O-(3-hydroxytetradecanoyl)-D-glucosamine => UDP-2,3-bis(3-hydroxytetradecanoyl)glucosamine. UDP-3-O-(3-hydroxytetradecanoyl)-D-glucosamine + (3R)-3-Hydroxytetradecanoyl-[acyl-carrier protein] <=> UDP-2,3-bis(3-hydroxytetradecanoyl)glucosamine + Acyl-carrier protein (R04550, EC 2.3.1.191). Catalysed by UDP-3-O-[3-hydroxymyristoyl] glucosamine N-acyltransferase: lpxD (GF1_05970).
(4) UDP-2,3-bis(3-hydroxytetradecanoyl)glucosamine => Lipid X. UDP-2,3-bis(3-hydroxytetradecanoyl)glucosamine + H2O <=> UMP + Lipid X (R04549, EC 3.6.1.54). Catalysed by UDP-2,3-diacylglucosamine hydrolase: GF1_06000.
(5) UDP-2,3-bis(3-hydroxytetradecanoyl)glucosamine + Lipid X => Lipid A disaccharide. UDP-2,3-bis(3-hydroxytetradecanoyl)glucosamine + Lipid X <=> UDP + Lipid A disaccharide (R04606, EC 2.4.1.182). Catalysed by lipid-A-disaccharide synthase: GF1_07360.
(6) Lipid A disaccharide => 2,3,2'3'-Tetrakis(3-hydroxytetradecanoyl)-D-glucosaminyl-1,6-beta-D-glucosamine 1,4'-bisphosphate. ATP + Lipid A disaccharide <=> ADP + 2,3,2'3'-Tetrakis(3-hydroxytetradecanoyl)-D-glucosaminyl-1,6-beta-D-glucosamine 1,4'-bisphosphate (R04657, EC 2.7.1.130). Catalysed by tetraacyldisaccharide 4'-kinase: lpxK (GF1_07430).
(7) 2,3,2'3'-Tetrakis(3-hydroxytetradecanoyl)-D-glucosaminyl-1,6-beta-D-glucosamine 1,4'-bisphosphate => 3-Deoxy-D-manno-octulosonyl-lipid IV(A). Reaction R04658. No gene is listed for this step.
(8) 3-Deoxy-D-manno-octulosonyl-lipid IV(A) => KDO2-lipid IVA. Reaction R05074. No gene is listed for this step.
(9) KDO2-lipid IVA => Lauroyl-KDO2-lipid IV(A). Reaction R05146. No gene is listed for this step.
(10) Lauroyl-KDO2-lipid IV(A) => KDO2-lipid A. Reaction R05075. No gene is listed for this step.
